GMP biosynthesis in Ruegeria marisrubri

Class: Purine metabolism. Proteins placed by automatic annotation (unreviewed entries).

Sub-pathway: GMP from XMP (L-Gln route)
Step 1 of 1: GMP synthase (glutamine-hydrolyzing) (EC 6.3.5.2). Genes: guaA (AVO45_03855, A0A101CZ95)
  XMP + L-glutamine + ATP + H2O = GMP + L-glutamate + AMP + diphosphate + 2 H(+) [RHEA:11680]
